# EPHA5
Organism: Bos taurus

Ligands in cell-cell communication lists:
- EFNA1 (Ephrin-A1): listed by ConnectomeDB2025; inferred from the human pair; PMID 22568954, 8755474
- EFNA2: listed by ConnectomeDB2025; inferred from the human pair; PMID 10531456, 22568954
- EFNA3: listed by ConnectomeDB2025; inferred from the human pair; PMID 10516308, 22568954
- EFNA4: listed by ConnectomeDB2025; inferred from the human pair; PMID 22568954, 8755474
- EFNA5: listed by ConnectomeDB2025; inferred from the human pair; PMID 10531456, 22568954